Valine, leucine, and isoleucine metabolism in Bacillus dielmoensis
Subsystem of EMBL GEMs Bacillus dielmoensis, a genome-scale metabolic model of Bacillus dielmoensis. It holds 19 reactions and 17 genes.
The model file names no subsystems; reactions are grouped by the subsystem or pathway that their identifiers have in BiGG, VMH, KEGG or MetaCyc, so a group may be only a fragment of its pathway.

- H2O + (S)-3-Hydroxyisobutyryl-CoA -> Coenzyme A + H+ + 3-Hydroxy-2-methylpropanoate in the cytosol. 3-hydroxyisobutyryl-CoA hydrolase (EC 3.1.2.4), no gene assigned.
- H+ + 2 Pyruvate -> (S)-2-Acetolactate + CO2 in the cytosol. Acetolactate synthase (EC 2.2.1.6), encoded by WP_042460385.1 and WP_042460387.1.
- (R)-2,3-Dihydroxy-3-methylbutanoate + Nicotinamide adenine dinucleotide phosphate <-> (S)-2-Acetolactate + H+ + Nicotinamide adenine dinucleotide phosphate - reduced in the cytosol. Ketol-acid reductoisomerase (2,3-dihydroxy-3-methylbutanoate) (EC 1.1.1.86), encoded by WP_042460383.1.
- O2 + 2 Isobutyryl-CoA -> 2 H2O + 2 2-Methylprop-2-enoyl-CoA in the cytosol. Acyl CoA dehydrogenase  isobutyryl CoA (EC 1.3.99.2), encoded by WP_042455753.1 or WP_042458498.1 or WP_042461793.1.
- (R)-2,3-Dihydroxy-3-methylbutanoate -> 3-Methyl-2-oxobutanoate + H2O in the cytosol. Dihydroxy-acid dehydratase (2,3-dihydroxy-3-methylbutanoate) (EC 4.2.1.9), encoded by WP_042459553.1 or WP_042460389.1.
- 3-Methyl-2-oxobutanoate + Acetyl-CoA + H2O -> 3-Carboxy-3-hydroxy-4-methylpentanoate + Coenzyme A + H+ in the cytosol. 2-isopropylmalate synthase (EC 2.3.3.13), encoded by WP_042457280.1 or WP_042460381.1.
- 2-Isopropylmaleate + H2O <-> 3-Carboxy-3-hydroxy-4-methylpentanoate in the cytosol. 2-isopropylmalate hydratase (EC 4.2.1.33), encoded by WP_042460374.1 and WP_042460376.1.
- H2O + Nicotinamide adenine dinucleotide + L-Valine <-> 3-Methyl-2-oxobutanoate + H+ + Nicotinamide adenine dinucleotide - reduced + Ammonium in the cytosol. Valine dehydrogenase (EC 1.4.1.23, 1.4.1.9), encoded by WP_042458192.1.
- 2-Oxoglutarate + L-Valine <-> 3-Methyl-2-oxobutanoate + L-Glutamate in the cytosol. Valine transaminase (EC 2.6.1.6), encoded by WP_042459902.1 or WP_042460392.1.
- 2-Oxoglutarate + L-Isoleucine <-> (S)-3-Methyl-2-oxopentanoate + L-Glutamate in the cytosol. Isoleucine transaminase (EC 2.6.1.42), encoded by WP_042459902.1 or WP_042460392.1.
- 2-Oxoglutarate + L-Leucine <-> 4-Methyl-2-oxopentanoate + L-Glutamate in the cytosol. Leucine transaminase (EC 2.6.1.67), encoded by WP_042459902.1 or WP_042460392.1.
- H2O + L-Leucine + Nicotinamide adenine dinucleotide <-> 4-Methyl-2-oxopentanoate + H+ + Nicotinamide adenine dinucleotide - reduced + Ammonium in the cytosol. L leucine dehydrogenase (EC 1.4.1.9), encoded by WP_042458192.1.
- 3-Carboxy-2-hydroxy-4-methylpentanoate + Nicotinamide adenine dinucleotide -> 3-Carboxy-4-methyl-2-oxopentanoate + H+ + Nicotinamide adenine dinucleotide - reduced in the cytosol. 3-isopropylmalate dehydrogenase (EC 1.1.1.85), encoded by WP_042460379.1.
- 3-Carboxy-4-methyl-2-oxopentanoate + H+ -> 4-Methyl-2-oxopentanoate + CO2 in the cytosol. 2-Oxo-4-methyl-3-carboxypentanoate decarboxylation (EC 1.1.1.85), spontaneous (no gene).
- 3-Carboxy-2-hydroxy-4-methylpentanoate <-> 2-Isopropylmaleate + H2O in the cytosol. 3-isopropylmalate dehydratase (EC 4.2.1.33), encoded by WP_042460374.1 and WP_042460376.1.
- L-Threonine -> 2-Oxobutanoate + Ammonium in the cytosol. L-threonine deaminase (EC 4.3.1.19), encoded by WP_042457087.1.
- 2-Oxobutanoate + H+ + Pyruvate -> (S)-2-Aceto-2-hydroxybutanoate + CO2 in the cytosol. 2-aceto-2-hydroxybutanoate synthase (EC 2.2.1.6), encoded by WP_042460385.1 and WP_042460387.1.
- (S)-2-Aceto-2-hydroxybutanoate + H+ + Nicotinamide adenine dinucleotide phosphate - reduced <-> (R)-2,3-Dihydroxy-3-methylpentanoate + Nicotinamide adenine dinucleotide phosphate in the cytosol. Ketol-acid reductoisomerase (2-Acetolactate) (EC 1.1.1.86), encoded by WP_042460383.1.
- (R)-2,3-Dihydroxy-3-methylpentanoate -> (S)-3-Methyl-2-oxopentanoate + H2O in the cytosol. Dihydroxy-acid dehydratase (2,3-dihydroxy-3-methylpentanoate) (EC 4.2.1.9), encoded by WP_042459553.1 or WP_042460389.1.